A KEGG organism pathway
Organism: Pseudomonas donghuensis (Prokaryotes > Bacteria > other Gammaproteobacteria > Pseudomonas)
Genes are placed on KEGG's reference pathway by orthology. The organism may not use every step.

Reaction sequence 1
Step 1: Betaine => N,N-Dimethylglycine. Betaine + NADH + H+ + Oxygen <=> N,N-Dimethylglycine + NAD+ + Formaldehyde + H2O (R13016, EC 1.14.13.251). Catalysed by glycine betaine monooxygenase A: gbcA (BV82_1807); glycine betaine monooxygenase B: gbcB (BV82_1809).
Step 2: N,N-Dimethylglycine => Sarcosine. N,N-Dimethylglycine + 2 Oxidized ferredoxin + H2O <=> Sarcosine + Formaldehyde + 2 Reduced ferredoxin + 2 H+ (R13028, EC 1.5.7.3). Catalysed by N,N-dimethylglycine/sarcosine dehydrogenase: dgcA (BV82_1803); N,N-dimethylglycine/sarcosine dehydrogenase ferredoxin subunit: dgcB (BV82_1804); N,N-dimethylglycine/sarcosine catabolism electron transfer flavoprotein subunit alpha: BV82_1805; N,N-dimethylglycine/sarcosine catabolism electron transfer flavoprotein subunit beta: BV82_1806.
Step 3: Sarcosine => Glycine. Sarcosine + H2O + Oxygen <=> Glycine + Formaldehyde + Hydrogen peroxide (R00610, EC 1.5.3.1). Catalysed by sarcosine oxidase, subunit alpha: BV82_1819; sarcosine oxidase, subunit beta: BV82_1817; sarcosine oxidase, subunit delta: BV82_1818; sarcosine oxidase, subunit gamma: BV82_1820. Alternatively: Sarcosine + Tetrahydrofolate + Oxygen <=> Glycine + 5,10-Methylenetetrahydrofolate + Hydrogen peroxide (R12967, EC 1.5.3.24). Catalysed by sarcosine oxidase, subunit alpha: BV82_1819; sarcosine oxidase, subunit beta: BV82_1817; sarcosine oxidase, subunit delta: BV82_1818; sarcosine oxidase, subunit gamma: BV82_1820. Alternatively: Sarcosine + 2 Oxidized ferredoxin + H2O <=> Glycine + Formaldehyde + 2 Reduced ferredoxin + 2 H+ (R13029, EC 1.5.7.3). Catalysed by N,N-dimethylglycine/sarcosine dehydrogenase: dgcA; N,N-dimethylglycine/sarcosine dehydrogenase ferredoxin subunit: dgcB; N,N-dimethylglycine/sarcosine catabolism electron transfer flavoprotein subunit alpha: BV82_1805; N,N-dimethylglycine/sarcosine catabolism electron transfer flavoprotein subunit beta: BV82_1806.
Step 4: Glycine <=> L-Serine. 5,10-Methylenetetrahydrofolate + Glycine + H2O <=> Tetrahydrofolate + L-Serine (R00945, EC 2.1.2.1). Catalysed by glycine hydroxymethyltransferase: BV82_0066, BV82_5201, BV82_1816.
Step 5: L-Serine => Pyruvate. L-Serine <=> Pyruvate + Ammonia (R00220, EC 4.3.1.17, 4.3.1.19). Catalysed by L-serine dehydratase: BV82_0365, BV82_5102, BV82_1788; threonine dehydratase: ilvA (BV82_2485), BV82_0712, ilvA (BV82_5068); L-serine/L-threonine ammonia-lyase: BV82_2966.

Reaction sequence 2
Step 1: L-Aspartate => 4-Phospho-L-aspartate. ATP + L-Aspartate <=> ADP + 4-Phospho-L-aspartate (R00480, EC 2.7.2.4). Catalysed by aspartate kinase: BV82_0817.
Step 2: 4-Phospho-L-aspartate => L-Aspartate 4-semialdehyde. L-Aspartate 4-semialdehyde + Orthophosphate + NADP+ <=> 4-Phospho-L-aspartate + NADPH + H+ (R02291, EC 1.2.1.11). Catalysed by aspartate-semialdehyde dehydrogenase: asd (BV82_4024).
Step 3: L-Aspartate 4-semialdehyde <=> L-Homoserine. L-Homoserine + NAD+ <=> L-Aspartate 4-semialdehyde + NADH + H+ (R01773, EC 1.1.1.3). Catalysed by homoserine dehydrogenase: BV82_0464. Alternatively: L-Homoserine + NADP+ <=> L-Aspartate 4-semialdehyde + NADPH + H+ (R01775, EC 1.1.1.3). Catalysed by homoserine dehydrogenase: BV82_0464.
Step 4: L-Homoserine => O-Phospho-L-homoserine. ATP + L-Homoserine <=> ADP + O-Phospho-L-homoserine (R01771, EC 2.7.1.39). Catalysed by phosphoserine / homoserine phosphotransferase: thrH (BV82_3817); homoserine kinase type II: BV82_2364.
Step 5: O-Phospho-L-homoserine => L-Threonine. O-Phospho-L-homoserine + H2O <=> L-Threonine + Orthophosphate (R01466, EC 4.2.3.1). Catalysed by threonine synthase: BV82_0465.

Reaction sequence 3
Step 1: 3-Phospho-D-glycerate <=> 3-Phosphonooxypyruvate. 3-Phospho-D-glycerate + NAD+ <=> 3-Phosphonooxypyruvate + NADH + H+ (R01513, EC 1.1.1.95). Catalysed by D-3-phosphoglycerate dehydrogenase / 2-oxoglutarate reductase: serA (BV82_2479).
Step 2: 3-Phosphonooxypyruvate <=> O-Phospho-L-serine. O-Phospho-L-serine + 2-Oxoglutarate <=> 3-Phosphonooxypyruvate + L-Glutamate (R04173, EC 2.6.1.52). Catalysed by phosphoserine aminotransferase: serC (BV82_4179).
Step 3: O-Phospho-L-serine => L-Serine. O-Phospho-L-serine + H2O <=> L-Serine + Orthophosphate (R00582, EC 3.1.3.3). Catalysed by phosphoserine phosphatase: serB (BV82_2757); phosphoserine / homoserine phosphotransferase: thrH.

Reaction sequence 4
Step 1: Choline => Betaine aldehyde. Choline + Acceptor <=> Betaine aldehyde + Reduced acceptor (R01025, EC 1.1.99.1). Catalysed by choline dehydrogenase: betA (BV82_2602).
Step 2: Betaine aldehyde => Betaine. Betaine aldehyde + NAD+ + H2O <=> Betaine + NADH + 2 H+ (R02565, EC 1.2.1.8). Catalysed by betaine-aldehyde dehydrogenase: betB (BV82_2603), BV82_4532. Alternatively: Betaine aldehyde + NADP+ + H2O <=> Betaine + NADPH + 2 H+ (R02566, EC 1.2.1.8). Catalysed by betaine-aldehyde dehydrogenase: betB, BV82_4532.

Reaction sequence 5
Step 1: Glycine + Lipoylprotein <=> [Protein]-S8-aminomethyldihydrolipoyllysine + CO2 (R03425, EC 1.4.4.2). Catalysed by glycine cleavage system P protein (glycine dehydrogenase): BV82_1633, gcvP (BV82_0366).
Step 2: [Protein]-S8-aminomethyldihydrolipoyllysine + Tetrahydrofolate <=> Dihydrolipoylprotein + 5,10-Methylenetetrahydrofolate + Ammonia (R04125, EC 2.1.2.10). Catalysed by glycine cleavage system T protein (aminomethyltransferase): gcvT (BV82_1631), gcvT (BV82_0364).
Step 3: Dihydrolipoylprotein => Lipoylprotein. Dihydrolipoylprotein + NAD+ <=> Lipoylprotein + NADH + H+ (R03815, EC 1.8.1.4). Catalysed by dihydrolipoyl dehydrogenase: lpdA (BV82_2259), lpdA (BV82_0838), lpdA (BV82_1042).
Step 4: From the substrate of step 2: Glycine + Tetrahydrofolate => Ammonia + 5,10-Methylenetetrahydrofolate. Glycine + Tetrahydrofolate + NAD+ <=> 5,10-Methylenetetrahydrofolate + Ammonia + CO2 + NADH + H+ (R01221, EC 1.4.1.27). Catalysed by glycine cleavage system P protein (glycine dehydrogenase): BV82_1633, gcvP; dihydrolipoyl dehydrogenase: lpdA; glycine cleavage system T protein (aminomethyltransferase): gcvT; glycine cleavage system H protein: gcvH (BV82_1632), gcvH (BV82_0367).

Reaction sequence 6
Step 1: L-Serine + L-Homocysteine => L-Cystathionine. L-Serine + L-Homocysteine <=> L-Cystathionine + H2O (R01290, EC 4.2.1.22). Catalysed by cystathionine beta-synthase: BV82_3029.
Step 2: L-Cystathionine <=> L-Cysteine. L-Cystathionine + H2O <=> L-Cysteine + Ammonia + 2-Oxobutanoate (R01001, EC 4.4.1.1). Catalysed by cystathionine gamma-lyase: BV82_3030.

Further reactions
  L-Aspartate 4-semialdehyde => L-2,4-Diaminobutanoate. L-Glutamate + L-Aspartate 4-semialdehyde <=> 2-Oxoglutarate + L-2,4-Diaminobutanoate (R06977, EC 2.6.1.76). Catalysed by diaminobutyrate-2-oxoglutarate transaminase: BV82_1016.
  L-Threonine <=> Glycine. L-Threonine <=> Glycine + Acetaldehyde (R00751, EC 4.1.2.48). Catalysed by threonine aldolase: BV82_1814.
  Aminoacetone => Methylglyoxal. Aminoacetone + H2O + Oxygen <=> Methylglyoxal + Ammonia + Hydrogen peroxide (R02529, EC 1.4.3.4). Catalysed by monoamine oxidase: BV82_2682.
  Glycine <=> L-Allothreonine. L-Allothreonine <=> Glycine + Acetaldehyde (R06171, EC 4.1.2.48). Catalysed by threonine aldolase: BV82_1814.
  L-Allothreonine => L-2-Amino-3-oxobutanoic acid. L-Allothreonine + NADP+ <=> L-2-Amino-3-oxobutanoic acid + NADPH + H+ (R10851, EC 1.1.1.381). Catalysed by 3-hydroxy acid dehydrogenase / malonic semialdehyde reductase: BV82_5018.
  L-Threonine => 2-Oxobutanoate. L-Threonine <=> 2-Oxobutanoate + Ammonia (R00996, EC 4.3.1.19). Catalysed by threonine dehydratase: ilvA, BV82_0712; L-serine/L-threonine ammonia-lyase: BV82_2966.
  D-Serine <=> Pyruvate. D-Serine <=> Pyruvate + Ammonia (R00221, EC 4.3.1.18). Catalysed by D-serine dehydratase: BV82_1540.
  L-Serine => L-Cysteine. L-Serine + Hydrogen sulfide <=> L-Cysteine + H2O (R00891, EC 4.2.1.22). Catalysed by cystathionine beta-synthase: BV82_3029.
  L-Serine => Phosphatidylserine. CDP-diacylglycerol + L-Serine <=> CMP + Phosphatidylserine (R01800, EC 2.7.8.8). Catalysed by CDP-diacylglycerol---serine O-phosphatidyltransferase: pssA (BV82_4811).
  L-Serine => L-Tryptophan. L-Serine + Indoleglycerol phosphate <=> L-Tryptophan + D-Glyceraldehyde 3-phosphate + H2O (R02722, EC 4.2.1.20). Catalysed by tryptophan synthase alpha chain: trpA (BV82_2325); tryptophan synthase beta chain: trpB (BV82_2326).
  D-Glycerate <=> Hydroxypyruvate. D-Glycerate + NAD+ <=> Hydroxypyruvate + NADH + H+ (R01388, EC 1.1.1.29, 1.1.1.81). Catalysed by glycerate dehydrogenase: BV82_0143; glyoxylate/hydroxypyruvate/2-ketogluconate reductase: BV82_4725.
  D-Glycerate <=> Hydroxypyruvate. D-Glycerate + NADP+ <=> Hydroxypyruvate + NADPH + H+ (R01392, EC 1.1.1.79, 1.1.1.81). Catalysed by glyoxylate/hydroxypyruvate/2-ketogluconate reductase: BV82_4725.
  D-Glycerate => 2-Phospho-D-glycerate. D-Glycerate + ATP <=> 2-Phospho-D-glycerate + ADP (R08572, EC 2.7.1.165). Catalysed by glycerate 2-kinase: BV82_2986; glycerate 2-kinase: BV82_0948.
  2-Phospho-D-glycerate <=> 3-Phospho-D-glycerate (R01518, EC 5.4.2.12). Catalysed by 2,3-bisphosphoglycerate-independent phosphoglycerate mutase: BV82_2610.

The pathway described above: Glycine, serine and threonine metabolism - Pseudomonas donghuensis
KEGG pathway pdw00260
Class: Metabolism > Amino acid metabolism

Modules complete in this genome
  Serine biosynthesis, glycerate-3P => serine (M00020)
  Cysteine biosynthesis, homocysteine + serine => cysteine (M00338)
  Threonine biosynthesis, aspartate => homoserine => threonine (M00018)
  Betaine biosynthesis, choline => betaine (M00555)
  Glycine cleavage system (M00621)
  Betaine degradation, bacteria, betaine => pyruvate (M00975)
